One subsystem of EMBL GEMs Microbacterium hydrocarbonoxydans SA35, a genome-scale metabolic model of Microbacterium hydrocarbonoxydans SA35: 3 reactions and 2 genes.
The model file names no subsystems; reactions are grouped by the subsystem or pathway that their identifiers have in BiGG, VMH, KEGG or MetaCyc, so a group may be only a fragment of its pathway.

reaction | equation | compartment | EC | gene rule | PMID
Raffinose galactohydrolase | H2O + Raffinose => D-Galactose + Sucrose | cytosol | 3.2.1.22 | WP_082062058.1 | -
Beta-glucuronidase (tryptophanyl) | H2O + Tryptophanyl-beta-D-glucuronide => D-Glucuronate + H+ + L-Tryptophan | cytosol | - | WP_045257709.1 | -
Glucuronosyltransferase (tryptophanyl) | L-Tryptophan + UDP-D-glucuronate <=> UDP + Tryptophanyl-beta-D-glucuronide | cytosol | - | - | -

Genes: WP_045257709.1, WP_082062058.1

Subsystem: Galactose metabolism